Organism: Lactuca sativa
Source: MapMan bin assignment (PLAZA 5.0)

Component Tic32 (7):
Lsat_1_v5_gn_9_55200, Lsat_1_v5_gn_6_86521, Lsat_1_v5_gn_6_5620, Lsat_1_v5_gn_8_7281, Lsat_1_v5_gn_3_6860, Lsat_1_v5_gn_3_6681, Lsat_1_v5_gn_3_7221

Component Tic55 (1):
Lsat_1_v5_gn_3_22540

Component Tic62 (1):
Lsat_1_v5_gn_7_89860

MapMan bin: Protein translocation > chloroplast > inner envelope TIC translocation system > redox regulon complex
Identifier: 23.1.3.5
Parent bin: Protein translocation > chloroplast > inner envelope TIC translocation system
Child terms with annotated genes: Protein translocation > chloroplast > inner envelope TIC translocation system > redox regulon complex > component Tic32 (7); Protein translocation > chloroplast > inner envelope TIC translocation system > redox regulon complex > component Tic55 (1); Protein translocation > chloroplast > inner envelope TIC translocation system > redox regulon complex > component Tic62 (1)
